L-methionine biosynthesis via de novo pathway in Yoonia litorea

Class: Amino-acid biosynthesis. Proteins placed by automatic annotation (unreviewed entries).

Sub-pathway: L-homocysteine from O-succinyl-L-homoserine
Step 1 of 1. Genes: metZ (SAMN05444714_0691, A0A1I6LM79)
  O-succinyl-L-homoserine + hydrogen sulfide = L-homocysteine + succinate [RHEA:27826]

Sub-pathway: L-homoserine from L-aspartate
Step 1 of 3: aspartate kinase (EC 2.7.2.4). Genes: SAMN05444714_3095 (A0A1I6N275)
  L-aspartate + ATP = 4-phospho-L-aspartate + ADP [RHEA:23776]
Step 2 of 3: aspartate-semialdehyde dehydrogenase (EC 1.2.1.11). Genes: asd (SAMN05444714_0075, A0A1I6L206)
  L-aspartate 4-semialdehyde + phosphate + NADP(+) = 4-phospho-L-aspartate + NADPH + H(+) [RHEA:24284]

Sub-pathway: O-acetyl-L-homoserine from L-homoserine
Step 1 of 1: homoserine O-acetyltransferase (EC 2.3.1.31). Genes: metAA (SAMN05444714_1262, A0A1I6M5J4)
  L-homoserine + acetyl-CoA = O-acetyl-L-homoserine + CoA [RHEA:13701]

Not placed at a step:
Other members. Genes: SAMN05444714_0632 (A0A1I6LKM8)
